Organism: Chara braunii
Source: MapMan bin assignment (PLAZA 5.0)

Genes assigned to this bin (2):
- CBR_g39433
- CBR_g55229

MapMan bin: Vesicle trafficking > exocytic trafficking > Exocyst complex > component EXO70
Identifier: 22.5.1.1
Parent bin: Vesicle trafficking > exocytic trafficking > Exocyst complex
